Organism: Boechera stricta
Source: BstrictaCyc enzyme list, placed on PMN pathways by enzyme name (computationally predicted pathway/genome database)

Reactions in order:
1. UDP-α-D-glucose + H2O + 2 NAD+ => UDP-α-D-glucuronate + 2 NADH + 3 H+ (EC 1.1.1.22)
   enzyme: UDP-glucose 6-dehydrogenase, encoded by Bostr.0556s0591, Bostr.12396s0001, Bostr.25849s0011, Bostr.1460s0120, Bostr.2902s0284
2. UDP-α-D-glucuronate + H+ => UDP-α-D-xylose + CO2 (EC 4.1.1.35)
   enzyme: UDP-xylose synthase, encoded by Bostr.27991s0041, Bostr.27991s0142, Bostr.18473s0312, Bostr.13158s0284, Bostr.11793s0041, Bostr.25219s0010, Bostr.25219s0125, Bostr.26833s0316, Bostr.13208s0052

Genes (14): Bostr.0556s0591, Bostr.12396s0001, Bostr.25849s0011, Bostr.1460s0120, Bostr.2902s0284, Bostr.27991s0041, Bostr.27991s0142, Bostr.18473s0312, Bostr.13158s0284, Bostr.11793s0041, Bostr.25219s0010, Bostr.25219s0125, Bostr.26833s0316, Bostr.13208s0052

This is the pathway UDP-α-D-xylose biosynthesis

Identifier: PWY-4821
Synonyms: UDP-xylose biosynthesis; UDP-D-xylose biosynthesis
Pathway class: UDP-sugar Biosynthesis
Part of: UDP-sugars interconversion
Sub-pathways: UDP-α-D-glucuronate biosynthesis (from UDP-glucose)
Linked pathways: UDP-α-D-glucose -> UDP-α-D-glucose biosynthesis I
Evidence in the reference record: computational

Summary (from the reference record of this pathway):
General Information: UDP-xylose (UDP-Xyl) is a nucleotide sugar involved in the synthesis of diverse plant cell wall hemicellulose (xyloglucan, xylan) and minor plant metabolites. Moreover, UDP-Xyl is required for the synthesis of glycoproteins, animal proteoglycans and fungal polysaccharides (for review see [PMID 12481102]). This Pathway in Plants: In plants, the biosynthesis of UDP-Xyl occurs both in the cytosol and in membrane-bound compartments. The major biosynthesis route occurs through the conversion of UDP-glucose (UDP-Glc). This conversion involves two enzymatic steps: the oxidation of UDP-Glc to UDP-glucuronate (UDP-GlcA) by a UDP-Glc dehydrogenase and the subsequent decarboxylation to UDP-Xyl by a UDP-GlcA decarboxylase. Regulation of these enzymes is important in understanding the partitioning of carbon into hemicellulose away from starch, sucrose and cellulose, which are irreversible processes. Biochemical evidence suggests that the timing of expression of UDP-Glc dehydrogenase and to some extent that of UDP-GlcA decarboxylase may control the flux of carbon into hemicellulose in vascular differentiating tissues. Key Notes on the Enzymes: In plants, two different types of UDP-Glc dehydrogenases have been identified so far: the first type, exemplified by the UDP-Glc dehydrogenase isolated from soybean nodules [PMID 8938413], has a unique catalytic activity towards UDP-Glc (EC 1.1.1.22); the second type exemplified by the mammalian-like tobacco dehydrogenase [PMID 15821883] has dual dehydrogenase activities towards UDP-Glc (EC 1.1.1.22) and ethanol (EC 1.1.1.1). Similarly, biochemical analysis of UDP-glucuronate decarboxylases suggests that this enzyme may come in different forms [PMID 15821883].
